Organism: Lolium perenne
Source: MapMan bin assignment (PLAZA 5.0)

Genes assigned to this bin (1):
- V3.Lp_chr4_0G8034

MapMan bin: Cellular respiration > oxidative phosphorylation > NADH dehydrogenase complex > non-core modules > component P1
Identifier: 2.4.1.4.8
Parent bin: Cellular respiration > oxidative phosphorylation > NADH dehydrogenase complex > non-core modules
